EMBL GEMs Bacillus ligniniphilus L1: Membrane Metabolism
Organism: Bacillus ligniniphilus L1
9 reactions and 1 gene.
The model file names no subsystems; reactions are grouped by the subsystem or pathway that their identifiers have in BiGG, VMH, KEGG or MetaCyc, so a group may be only a fragment of its pathway.

1. FASm220
   3 H+ + (S)-Methylmalonyl-CoA + 2 NADPH + Arachidic acid → CO2 + CoA + H2O + 2 NADP+ + Methyl behenic acid  (cytosol)
   Genes: WP_017729069.1

2. FASm240
   3 H+ + (S)-Methylmalonyl-CoA + 2 NADPH + Methyl behenic acid → CO2 + CoA + H2O + 2 NADP+ + Dimethyl lignoceric acid  (cytosol)
   Genes: WP_017729069.1

3. FASm260
   3 H+ + (S)-Methylmalonyl-CoA + 2 NADPH + Dimethyl lignoceric acid → CO2 + CoA + H2O + 2 NADP+ + Tri-methyl hexacosanoate  (cytosol)
   Genes: WP_017729069.1

4. FASm280
   3 H+ + (S)-Methylmalonyl-CoA + 2 NADPH + Tri-methyl hexacosanoate → CO2 + CoA + H2O + 2 NADP+ + Tetra-methyl octacosanoate  (cytosol)
   Genes: WP_017729069.1

5. PDIMAS
   2 H+ + 2 Tetra-methyl octacosanoate + Phthiocerol A → 2 H2O + Phthiocerol dimycocerosate A (Mtb)  (cytosol)

6. PREPTHS
   14 H+ + 2 Malonyl-CoA + 2 (S)-Methylmalonyl-CoA + 10 NADPH + Eicosanoyl-ACP (n-C20:0) → 2 CO2 + 4 CoA + 5 H2O + 10 NADP+ + Phthiocerol precursor bound ACP  (cytosol)

7. PREPHACPH
   H2O + Phthiocerol precursor bound ACP → Acyl carrier protein + H+ + Phthiocerol precursor  (cytosol)

8. PHTHDLS
   H+ + Phthiocerol precursor → CO2 + Phthiodolone  (cytosol)

9. PHTHS
   S-Adenosyl-L-methionine + NADPH + Phthiodolone → S-Adenosyl-L-homocysteine + NADP+ + Phthiocerol A  (cytosol)